(R,R)-butane-2,3-diol biosynthesis in Schwartzia succinivorans DSM 10502

Class: Polyol metabolism. Proteins placed by automatic annotation (unreviewed entries).

Sub-pathway: (R,R)-butane-2,3-diol from pyruvate
Step 2 of 3: acetolactate decarboxylase (EC 4.1.1.5). Genes: SAMN02745190_00910 (A0A1M4V7U0)
  (2S)-2-acetolactate + H(+) = (R)-acetoin + CO2 [RHEA:21580]
